Organism: Phascolarctobacterium faecium JCM 30894, genome GCF_003945365.1 (Negativicutes); 3 of 4 orthologous groups of one pathway present.

- ProB, Glutamate 5-kinase (COG0263; EC 2.7.2.11): PFJ30894_RS04630 (WP_021717287.1, 377 aa)
- ProA, Gamma-glutamyl phosphate reductase (COG0014; EC 1.2.1.41): PFJ30894_RS04635 (WP_125669158.1, 418 aa)
- ProC, Pyrroline-5-carboxylate reductase (COG0345; EC 1.5.1.2): PFJ30894_RS06990 (WP_125669379.1, 275 aa)
Not found in this genome: OCDMu (COG2423)

Pathway or system: Proline biosynthesis.
